Virion - Lassa virus and SFTS virus - Mustela nigripes (black-footed ferret)
KEGG pathway mnp03273
Organism: Mustela nigripes (black-footed ferret) (Eukaryotes > Animals > Mammals > Carnivora)
Projected from a reference pathway through KEGG orthologs, so not all of it need apply to this organism.
Class: Genetic Information Processing > Information processing in viruses

## Genes
  DAG1 (132011323): dystroglycan 1 [K06265]
  TFRC (132011890): transferrin receptor protein 1 isoform X1 [K06503]
  LAMP1 (132002484): lysosome-associated membrane glycoprotein 1 isoform X1 [K06528]
  LAMP2 (132007712): lysosome-associated membrane glycoprotein 2 isoform X1 [K06528]
  CD209 (132009677): CD209 antigen isoform X1 [K06563]
  NRP2 (132013482): neuropilin 2 [K06819]
  MYH10 (132004199): myosin-10 isoform X1 [K10352]
  MYH14 (132005207): myosin-14 isoform X1 [K10352]
  MYH9 (132019267): myosin-9 [K10352]
  MYH11 (132026876): myosin-11 isoform X1 [K10352]
  PCDH9 (132002524): protocadherin-9 isoform X1 [K16498]
  PCDH20 (132003004): protocadherin-20 [K16498]
  PCDH7 (132005231): protocadherin-7 isoform X1 [K16498]
  132008747: protocadherin-11 X-linked [K16498]
  PCDH1 (132028613): protocadherin-1 isoform X1 [K16498]
